# Protein modification > targeting peptide maturation > mitochondrion

Organism: Oryza brachyantha
Source: MapMan bin assignment (PLAZA 5.0)

Protein modification > targeting peptide maturation > mitochondrion > IMP inner mitochondrial membrane signal peptidase heterodimer (3):
LOC102702329, LOC102704681, LOC102715575

Protein modification > targeting peptide maturation > mitochondrion > MPP mitochondrial signal peptidase heterodimer (5):
- OB01G37520
- LOC102707164 (mitochondrial-processing peptidase subunit alpha-like)
- LOC102699818 (mitochondrial-processing peptidase subunit alpha-like)
- OB01G54290
- OB03G18510

Protein modification > targeting peptide maturation > mitochondrion > preprotein processing peptidase (ICP55) (2):
LOC102710183, LOC102721886

Protein modification > targeting peptide maturation > mitochondrion > mitochondrial intermediate peptidase (OCT1/MIP) (1):
LOC102717808

Protein modification > targeting peptide maturation > mitochondrion > preprotein processing peptidase (ATP23) (1):
LOC102703205

Protein modification > targeting peptide maturation > mitochondrion > targeting peptid degrading peptidase (PreP) (1):
- LOC102711327 (presequence protease 1, chloroplastic/mitochondrial-like)

Identifier: 18.11.2
Parent bin: Protein modification > targeting peptide maturation
Child terms with annotated genes: Protein modification > targeting peptide maturation > mitochondrion > IMP inner mitochondrial membrane signal peptidase heterodimer (3); Protein modification > targeting peptide maturation > mitochondrion > MPP mitochondrial signal peptidase heterodimer (5); Protein modification > targeting peptide maturation > mitochondrion > preprotein processing peptidase (ICP55) (2); Protein modification > targeting peptide maturation > mitochondrion > mitochondrial intermediate peptidase (OCT1/MIP) (1); Protein modification > targeting peptide maturation > mitochondrion > preprotein processing peptidase (ATP23) (1); Protein modification > targeting peptide maturation > mitochondrion > targeting peptid degrading peptidase (PreP) (1)
